One subsystem of AGORA2 Faecalibacterium prausnitzii ERR1022279, a genome-scale metabolic model of Faecalibacterium prausnitzii ERR1022279, version 2.01: 18 reactions and 1 gene.

1. Hydrolysis of L-alanyl-L-aspartate, EC 3.4.11.23
   L-alanyl-L-aspartate + H2O <-> L-alanine + L-aspartate  (cytosol)
   Genes: ERR1022279.contigs.RAST.CDS.568

2. Hydrolysis of L-alanyl-L-glutamine, EC 3.4.11.23
   L-alanyl-L-glutamine + H2O <-> L-alanine + L-glutamine  (cytosol)
   Genes: ERR1022279.contigs.RAST.CDS.568

3. Hydrolysis of L-alanyl-L-glutamate, EC 3.4.11.23
   L-alanyl-L-glutamate + H2O <-> L-alanine + L-glutamate  (cytosol)
   Genes: ERR1022279.contigs.RAST.CDS.568

4. Hydrolysis of L-alanylglycine, EC 3.4.11.23
   L-alanylglycine + H2O <-> L-alanine + Glycine  (cytosol)
   Genes: ERR1022279.contigs.RAST.CDS.568

5. Hydrolysis of L-alanyl-L-histidine, EC 3.4.11.23
   L-alanyl-L-histidine + H2O <-> L-alanine + L-histidine  (cytosol)
   Genes: ERR1022279.contigs.RAST.CDS.568

6. Hydrolysis of L-alanyl-L-leucine, EC 3.4.11.23
   L-alanyl-L-leucine + H2O <-> L-alanine + L-leucine  (cytosol)
   Genes: ERR1022279.contigs.RAST.CDS.568

7. Hydrolysis of L-alanyl-L-threonine, EC 3.4.11.23
   L-alanyl-L-threonine + H2O <-> L-alanine + L-threonine  (cytosol)
   Genes: ERR1022279.contigs.RAST.CDS.568

8. Hydrolysis of L-methionyl-L-alanine, EC 3.4.11.23
   H2O + L-methionyl-L-alanine <-> L-alanine + L-methionine  (cytosol)
   Genes: ERR1022279.contigs.RAST.CDS.568

9. Hydrolysis of Glycyl-L-methionine, EC 3.4.11.23
   Glycyl-L-methionine + H2O <-> Glycine + L-methionine  (cytosol)
   Genes: ERR1022279.contigs.RAST.CDS.568

10. Hydrolysis of Glycyl-L-asparagine, EC 3.4.11.23
   Glycyl-L-asparagine + H2O <-> L-asparagine + Glycine  (cytosol)
   Genes: ERR1022279.contigs.RAST.CDS.568

11. Hydrolysis of Glycyl-L-aspartate, EC 3.4.11.23
   Glycyl-L-aspartate + H2O <-> L-aspartate + Glycine  (cytosol)
   Genes: ERR1022279.contigs.RAST.CDS.568

12. Hydrolysis of Glycyl-L-glutamine, EC 3.4.11.23
   Glycyl-L-glutamine + H2O <-> L-glutamine + Glycine  (cytosol)
   Genes: ERR1022279.contigs.RAST.CDS.568

13. Hydrolysis of Glycyl-L-glutamate, EC 3.4.11.23
   Glycyl-L-glutamate + H2O <-> L-glutamate + Glycine  (cytosol)
   Genes: ERR1022279.contigs.RAST.CDS.568

14. Hydrolysis of Glycylleucine, EC 3.4.11.2
   Glycylleucine + H2O <-> Glycine + L-leucine  (cytosol)
   Genes: ERR1022279.contigs.RAST.CDS.568

15. Hydrolysis of Glycylphenylalanine, EC 3.4.11.2
   Glycylphenylalanine + H2O <-> Glycine + L-phenylalanine  (cytosol)
   Genes: ERR1022279.contigs.RAST.CDS.568

16. Hydrolysis of Prolylglycine, EC 3.4.13.18
   Glycylproline + H2O <-> Glycine + L-proline  (cytosol)
   Genes: ERR1022279.contigs.RAST.CDS.568

17. Hydrolysis of Glycyl-L-tyrosine, EC 3.4.11.23
   Glycyl-L-tyrosine + H2O <-> Glycine + L-tyrosine  (cytosol)
   Genes: ERR1022279.contigs.RAST.CDS.568

18. Gly-Cys aminopeptidase
   Gly-Cys + H2O -> L-cysteine + Glycine  (cytosol)
   Genes: ERR1022279.contigs.RAST.CDS.568

Subsystem: Peptide metabolism